Organism: Sorghum bicolor
Source: MapMan bin assignment (PLAZA 5.0)

Genes assigned to this bin (1):
- LOC8082843 (psbQ-like protein 3, chloroplastic)

MapMan bin: Photosynthesis > photophosphorylation > chlororespiration > NADH dehydrogenase-like (NDH) complex > assembly and maintenance > assembly factor (PQL3)
Identifier: 1.1.8.1.6.11
Parent bin: Photosynthesis > photophosphorylation > chlororespiration > NADH dehydrogenase-like (NDH) complex > assembly and maintenance
